Organism: Zostera marina
Source: MapMan bin assignment (PLAZA 5.0)

Genes assigned to this bin (1):
- Zosma03g22900

MapMan bin: Photosynthesis > photorespiration > glycine decarboxylase complex > aminomethyltransferase component T-protein
Identifier: 1.3.4.2
Parent bin: Photosynthesis > photorespiration > glycine decarboxylase complex
